Organism: Mycolicibacterium brisbanense. Proteins placed by automatic annotation (unreviewed entries).

Sub-pathway: sirohydrochlorin from precorrin-2
Step 1 of 1: precorrin-2 dehydrogenase (EC 1.3.1.76). Genes: RMCB_2062 (A0A100VXY6)
  precorrin-2 + NAD(+) = sirohydrochlorin + NADH + 2 H(+) [RHEA:15613]

Pathway: siroheme biosynthesis (porphyrin-containing compound metabolism) in Mycolicibacterium brisbanense.
